CDP-diacylglycerol degradation in Paraburkholderia diazotrophica

Class: Phospholipid metabolism. Proteins placed by automatic annotation (unreviewed entries).

Sub-pathway: phosphatidate from CDP-diacylglycerol
Step 1 of 1: CDP-diacylglycerol diphosphatase (EC 3.6.1.26). Genes: SAMN05192539_100622 (A0A1H6VKA9)
  a CDP-1,2-diacyl-sn-glycerol + H2O = a 1,2-diacyl-sn-glycero-3-phosphate + CMP + 2 H(+) [RHEA:15221]
